Kat5
Organism: Rattus norvegicus (translated from human by orthology)
Evidence: text mining, prediction, high-throughput screens or automatic expansion of pathway diagrams; not curated as such by hand
Identifier: A0A8I6AJG3

Text-mined or predicted regulation:
D4A5V8 acts on Kat5 [NetworKIN; PMID 17570479]
Kat5 induces transcription of Kat5 [ExTRI; PMID 16597624, 17728759]
A0A0G2JSI8 induces transcription of Kat5 [ExTRI, RegNetwork, TRED, DoRothEA confidence D; PMID 11994312]
Eomes induces transcription of Kat5 [ExTRI; PMID 23609452]
Nr4a1 (Nuclear receptor subfamily 4 group A member 1) induces transcription of Kat5 [GEREDB; PMID 18509529]
Transcription factors without a cited paper, each regulates transcription of Kat5: A0A8I5ZMQ8 [ARACNe-GTEx, ENCODE-proximal, PAZAR, DoRothEA confidence D]; A6JIQ4 [ReMap, DoRothEA confidence D]; Atf3, E2f6, Max, Nfe2, Rad21, Smc3, Usf2 [ENCODE-proximal]; Egr1, Foxa1, Spi1, Tfap2c [PAZAR, DoRothEA confidence D]; Elk1 [HOCOMOCO, ReMap, DoRothEA confidence C]; Ets1, Mitf [HOCOMOCO, PAZAR, DoRothEA confidence C]; Fos [ENCODE-proximal, PAZAR, DoRothEA confidence D]; Tp53 [RegNetwork, TRED, DoRothEA confidence D]